Pathway: C5-Branched dibasic acid metabolism - Phaeobacter bryozoorum
KEGG pathway pbrz00660
Organism: Phaeobacter bryozoorum (Prokaryotes > Bacteria > Alphaproteobacteria > Phaeobacter)
Projected from a reference pathway through KEGG orthologs, so not all of it need apply to this organism.
Only part of this genome's gene assignments is listed here.
Class: Metabolism > Carbohydrate metabolism

Reactions:
(R)-2-Methylmalate <=> 2-Methylmaleate. (R)-2-Methylmalate <=> 2-Methylmaleate + H2O (R03896, EC 4.2.1.35). Catalysed by 3-isopropylmalate/(R)-2-methylmalate dehydratase large subunit: leuC (ACEQPH_04535); 3-isopropylmalate/(R)-2-methylmalate dehydratase small subunit: leuD (ACEQPH_04530).
2-Methylmaleate <=> D-erythro-3-Methylmalate. 2-Methylmaleate + H2O <=> D-erythro-3-Methylmalate (R03898, EC 4.2.1.35). Catalysed by 3-isopropylmalate/(R)-2-methylmalate dehydratase large subunit: leuC; 3-isopropylmalate/(R)-2-methylmalate dehydratase small subunit: leuD.
Pyruvate => (S)-2-Acetolactate. (S)-2-Acetolactate + CO2 <=> 2 Pyruvate (R00226, EC 2.2.1.6). Catalysed by acetolactate synthase I/III small subunit: ilvN (ACEQPH_08695).
Itaconate <=> Itaconyl-CoA. ATP + Itaconate + CoA <=> ADP + Orthophosphate + Itaconyl-CoA (R02404, EC 6.2.1.5). Catalysed by succinyl-CoA synthetase alpha subunit: sucD (ACEQPH_16670); succinyl-CoA synthetase beta subunit: sucC (ACEQPH_16660).
